Organism: Mycobacterium helveticum. Proteins placed by automatic annotation (unreviewed entries).

Sub-pathway: L-glutamate 5-semialdehyde from L-glutamate
Step 1 of 2: glutamate 5-kinase (EC 2.7.2.11). Genes: proB (FPZ47_22170, A0A557XF44)
  L-glutamate + ATP = L-glutamyl 5-phosphate + ADP [RHEA:14877]
Step 2 of 2: glutamate-5-semialdehyde dehydrogenase (EC 1.2.1.41). Genes: proA (FPZ47_04845, A0A557XZ65)
  L-glutamate 5-semialdehyde + phosphate + NADP(+) = L-glutamyl 5-phosphate + NADPH + H(+) [RHEA:19541]

Sub-pathway: L-proline from L-glutamate 5-semialdehyde
Step 1 of 1: pyrroline-5-carboxylate reductase (EC 1.5.1.2). Genes: proC (FPZ47_24310, A0A557XC61)
  L-proline + NAD(+) = (S)-1-pyrroline-5-carboxylate + NADH + 2 H(+) [RHEA:14105]
  L-proline + NADP(+) = (S)-1-pyrroline-5-carboxylate + NADPH + 2 H(+) [RHEA:14109]

Not placed at a step:
Other members. Genes: rocD (FPZ47_21960, A0A557XFG3)

Pathway: L-proline biosynthesis (amino-acid biosynthesis) in Mycobacterium helveticum.
